A KEGG organism pathway
Organism: Methylobacterium mesophilicum (Prokaryotes > Bacteria > Alphaproteobacteria > Methylobacterium)
Derived from the reference map by orthology, which does not show that the pathway is active here.

## Reaction sequence 1 (genes listed for only part of it)
1) Chorismate <=> 4-Hydroxybenzoate. Reaction R01302. No gene is listed for this step.
2) 4-Hydroxybenzoate + all-trans-Polyprenyl diphosphate => 4-Hydroxy-3-polyprenylbenzoate. all-trans-Polyprenyl diphosphate + 4-Hydroxybenzoate <=> 4-Hydroxy-3-polyprenylbenzoate + Diphosphate (R05000, EC 2.5.1.39). Catalysed by 4-hydroxybenzoate polyprenyltransferase: MMSR116_12765.
3) 4-Hydroxy-3-polyprenylbenzoate => 2-Polyprenylphenol. Reaction R04985. No gene is listed for this step.
4) 2-Polyprenylphenol => 2-Polyprenyl-6-hydroxyphenol. Reaction R08768. No gene is listed for this step.
5) 2-Polyprenyl-6-hydroxyphenol => 2-Polyprenyl-6-methoxyphenol. 2-Polyprenyl-6-hydroxyphenol + S-Adenosyl-L-methionine <=> 2-Polyprenyl-6-methoxyphenol + S-Adenosyl-L-homocysteine (R08769, EC 2.1.1.222). Catalysed by 2-polyprenyl-6-hydroxyphenyl methylase / 3-demethylubiquinone-9 3-methyltransferase: ubiG (MMSR116_07265).
6) 2-Polyprenyl-6-methoxyphenol => 2-Methoxy-6-all-trans-polyprenyl-1,4-benzoquinol. 2-Polyprenyl-6-methoxyphenol + Oxygen <=> 2-Methoxy-6-all-trans-polyprenyl-1,4-benzoquinol + H2O (R12658, EC 1.14.13.-). Catalysed by 2-octaprenyl-6-methoxyphenol hydroxylase: MMSR116_01200, MMSR116_04035.
7) 2-Methoxy-6-all-trans-polyprenyl-1,4-benzoquinol => 5-Methoxy-2-methyl-3-(all-trans-polyprenyl)benzene-1,4-diol. S-Adenosyl-L-methionine + 2-Methoxy-6-all-trans-polyprenyl-1,4-benzoquinol <=> S-Adenosyl-L-homocysteine + 5-Methoxy-2-methyl-3-(all-trans-polyprenyl)benzene-1,4-diol (R09737, EC 2.1.1.201). Catalysed by demethylmenaquinone methyltransferase / 2-methoxy-6-polyprenyl-1,4-benzoquinol methylase: ubiE (MMSR116_06685).
8) 5-Methoxy-2-methyl-3-(all-trans-polyprenyl)benzene-1,4-diol => 3-Demethylubiquinol. Reaction R12067. No gene is listed for this step.
9) 3-Demethylubiquinol => Ubiquinol. S-Adenosyl-L-methionine + 3-Demethylubiquinol <=> S-Adenosyl-L-homocysteine + Ubiquinol (R12657, EC 2.1.1.64). Catalysed by 2-polyprenyl-6-hydroxyphenyl methylase / 3-demethylubiquinone-9 3-methyltransferase: ubiG.

## Further reactions
Demethylmenaquinol => Menaquinol. Demethylmenaquinol + S-Adenosyl-L-methionine <=> Menaquinol + S-Adenosyl-L-homocysteine (R09736, EC 2.1.1.163). Catalysed by demethylmenaquinone methyltransferase / 2-methoxy-6-polyprenyl-1,4-benzoquinol methylase: ubiE.
Phylloquinone => Phylloquinol. Phylloquinone + NADH + H+ <=> Phylloquinol + NAD+ (R03816, EC 1.6.5.2). Catalysed by NAD(P)H dehydrogenase (quinone): wrbA (MMSR116_25685).
Menaquinone => Menaquinol. Menaquinone + H+ + NADH <=> Menaquinol + NAD+ (R02964, EC 1.6.5.2). Catalysed by NAD(P)H dehydrogenase (quinone): wrbA.
2-Polyprenyl-6-methoxyphenol + Oxygen <=> 2-Polyprenyl-6-methoxy-1,4-benzoquinone + H2O (R08773, EC 1.14.13.-). Catalysed by 2-octaprenyl-6-methoxyphenol hydroxylase: MMSR116_01200, MMSR116_04035.
2-Polyprenyl-6-methoxy-1,4-benzoquinone + S-Adenosyl-L-methionine <=> 2-Polyprenyl-3-methyl-6-methoxy-1,4-benzoquinone + S-Adenosyl-L-homocysteine (R08774). Catalysed by demethylmenaquinone methyltransferase / 2-methoxy-6-polyprenyl-1,4-benzoquinol methylase: ubiE.

## Compounds on the reference map, across all species
L-Tyrosine; 4-Hydroxybenzoate; p-Coumaroyl-CoA; Chorismate; Geranyl diphosphate; Geranylgeranyl diphosphate; Ubiquinol; Ubiquinone; trans-Cinnamate; Homogentisate; 4-Coumarate; Menaquinone; Isochorismate; 3-(4-Hydroxyphenyl)pyruvate; Phylloquinone; alpha-Tocopherol; gamma-Tocopherol; 2-Succinylbenzoate; 4-Hydroxybenzoyl-CoA; 2-Succinylbenzoyl-CoA; Phylloquinol; 1,4-Dihydroxy-2-naphthoate; (R)-3-(4-Hydroxyphenyl)lactate; 4-(beta-D-Glucosyloxy)benzoate; all-trans-Nonaprenyl diphosphate; Phytyl diphosphate; 2-Polyprenylphenol; (1R,6R)-6-Hydroxy-2-succinylcyclohexa-2,4-diene-1-carboxylate; Menaquinol; all-trans-Polyprenyl diphosphate; 4-Hydroxy-3-polyprenylbenzoate; Vitamin K1 epoxide; Spirodilactone; Geranylhydroquinone; 2-Phytyl-1,4-naphthoquinone; delta-Tocopherol; beta-Tocopherol; alpha-Tocotrienol; beta-Tocotrienol; gamma-Tocotrienol; delta-Tocotrienol; 1,4-Dihydroxy-2-naphthoyl-CoA; 2-Methyl-6-phytylquinol; 2,3-Dimethyl-5-phytylquinol; 2-Succinyl-5-enolpyruvyl-6-hydroxy-3-cyclohexene-1-carboxylate; Plastoquinol-9; Futalosine; Dehypoxanthine futalosine; Cyclic dehypoxanthine futalosine; 1,4-Dihydroxy-6-naphthoate; Shikonin; 2-Polyprenyl-6-hydroxyphenol; 2-Polyprenyl-6-methoxyphenol; 3,4-Dihydroxy-5-polyprenylbenzoate; 3-Methoxy-4-hydroxy-5-polyprenylbenzoate; 2-Polyprenyl-3-methyl-6-methoxy-1,4-benzoquinone; 2-Polyprenyl-3-methyl-5-hydroxy-6-methoxy-1,4-benzoquinone; 2-Methyl-6-solanyl-1,4-benzoquinol; Geranyl-hydroxybenzoate; 3''-Hydroxy-geranylhydroquinone; Deoxyshikonin; Dihydroechinofuran; Dihydroshikonofuran; Demethylmenaquinol; 2-Methoxy-6-all-trans-polyprenyl-1,4-benzoquinol; 5-Methoxy-2-methyl-3-(all-trans-polyprenyl)benzene-1,4-diol; 2,3-Epoxymenaquinone; 6-Geranylgeranyl-2-methylbenzene-1,4-diol; 6-Geranylgeranyl-2,3-dimethylbenzene-1,4-diol; 3-[(1-Carboxyvinyl)oxy]benzoate; 6-Amino-6-deoxyfutalosine; Demethylphylloquinol; 3-Demethylubiquinol; 2-Carboxy-1,4-naphthoquinone

This pathway is Ubiquinone and other terpenoid-quinone biosynthesis - Methylobacterium mesophilicum.
KEGG pathway mmes00130
Class: Metabolism > Metabolism of cofactors and vitamins

Ubiquinone (UQ), also called coenzyme Q, and plastoquinone (PQ) are electron carriers in oxidative phosphorylation and photosynthesis, respectively. The quinoid nucleus of ubiquinone is derived from the shikimate pathway; 4-hydroxybenzoate is directly formed from chorismate in bacteria, while it can be formed from either chorismate or tyrosine in yeast. The following biosynthesis of terpenoid moiety involves reactions of prenylation, decarboxylation, and three hydroxylations alternating with three methylations. The order of these reactions are somewhat different between bacteria and yeast. Phylloquinone (vitamin K1), menaquinone (vitamin K2), and tocopherol (vitamin E) are fat-soluble vitamins. Phylloquinone is a compound present in all photosynthetic plants serving as a cofactor for photosystem I-mediated electron transport. Menaquinone is an obligatory component of the electron-transfer pathway in bacteria.

## Related pathways
Oxidative phosphorylation; Phenylalanine, tyrosine and tryptophan biosynthesis; Terpenoid backbone biosynthesis
